Biosynthesis of various siderophores - Paracidovorax citrulli
KEGG pathway aav00975
Organism: Paracidovorax citrulli (Prokaryotes > Bacteria > Betaproteobacteria > Paracidovorax)
Genes are placed on KEGG's reference pathway by orthology. The organism may not use every step.
Class: Metabolism > Biosynthesis of other secondary metabolites

Reactions
N6-Hydroxy-L-lysine => N6-Acetyl-N6-hydroxy-L-lysine. Acetyl-CoA + N6-Hydroxy-L-lysine <=> CoA + N6-Acetyl-N6-hydroxy-L-lysine (R03168, EC 2.3.1.102). Catalysed by acetyl CoA:N6-hydroxylysine acetyl transferase: Aave_3727.
Links L-Aspartate 4-semialdehyde and L-2,4-Diaminobutanoate. L-Glutamate + L-Aspartate 4-semialdehyde <=> 2-Oxoglutarate + L-2,4-Diaminobutanoate (R06977, EC 2.6.1.76). Catalysed by diaminobutyrate-2-oxoglutarate transaminase: Aave_4220.
Links L-2,4-Diaminobutanoate and 1,3-Diaminopropane. L-2,4-Diaminobutanoate <=> 1,3-Diaminopropane + CO2 (R07650, EC 4.1.1.86). Catalysed by L-2,4-diaminobutyrate decarboxylase: Aave_4221.
Cadaverine + FADH2 + Oxygen <=> N-Hydroxycadaverine + FAD + H2O (R13598, EC 1.14.13.-). Catalysed by putrescine/cadaverine/1,3-diaminopropane N-hydroxylase: Aave_4219.
